Transport, Inner Membrane in Aminomonas paucivorans DSM 12260
Subsystem of EMBL GEMs Aminomonas paucivorans DSM 12260, a genome-scale metabolic model of Aminomonas paucivorans DSM 12260. It holds 99 reactions and 46 genes.
The model file names no subsystems; reactions are grouped by the subsystem or pathway that their identifiers have in BiGG, VMH, KEGG or MetaCyc, so a group may be only a fragment of its pathway.

- 1,2-Diacyl-sn-glycerol (didodecanoyl, n-C12:0) [periplasm] → 1,2-Diacyl-sn-glycerol (didodecanoyl, n-C12:0) [cytosol]. 1,2 diacylglycerol transport via flipping (periplasm to cytoplasm, n-C12:0), no gene assigned.
- 1,2-Diacyl-sn-glycerol (ditetradecanoyl, n-C14:0) [periplasm] → 1,2-Diacyl-sn-glycerol (ditetradecanoyl, n-C14:0) [cytosol]. 1,2 diacylglycerol transport via flipping (periplasm to cytoplasm, n-C14:0), no gene assigned.
- 1,2-Diacyl-sn-glycerol (ditetradec-7-enoyl, n-C14:1) [periplasm] → 1,2-Diacyl-sn-glycerol (ditetradec-7-enoyl, n-C14:1) [cytosol]. 1,2 diacylglycerol transport via flipping (periplasm to cytoplasm, n-C14:1), no gene assigned.
- 1,2-Diacyl-sn-glycerol (dihexadecanoyl, n-C16:0) [periplasm] → 1,2-Diacyl-sn-glycerol (dihexadecanoyl, n-C16:0) [cytosol]. 1,2 diacylglycerol transport via flipping (periplasm to cytoplasm, n-C16:0), no gene assigned.
- 1,2-Diacyl-sn-glycerol (dihexadec-9-enoyl, n-C16:1) [periplasm] → 1,2-Diacyl-sn-glycerol (dihexadec-9-enoyl, n-C16:1) [cytosol]. 1,2 diacylglycerol transport via flipping (periplasm to cytoplasm, n-C16:1), no gene assigned.
- 1,2-Diacyl-sn-glycerol (dioctadecanoyl, n-C18:0) [periplasm] → 1,2-Diacyl-sn-glycerol (dioctadecanoyl, n-C18:0) [cytosol]. 1,2 diacylglycerol transport via flipping (periplasm to cytoplasm, n-C18:0), no gene assigned.
- 1,2-Diacyl-sn-glycerol (dioctadec-11-enoyl, n-C18:1) [periplasm] → 1,2-Diacyl-sn-glycerol (dioctadec-11-enoyl, n-C18:1) [cytosol]. 1,2 diacylglycerol transport via flipping (periplasm to cytoplasm, n-C18:1), no gene assigned.
- 1,3-Propanediol [periplasm] ⇌ 1,3-Propanediol [cytosol]. 1,3-propanediol transporter (facilitated diffusion, periplasm), no gene assigned.
- 2-tetradecanoyl-sn-glycerol 3-phosphate [periplasm] → 2-tetradecanoyl-sn-glycerol 3-phosphate [cytosol]. 2-Acyl-sn-glycero-3-phosphatidate (n-C14:0) transporter via facilitated diffusion (periplasm), no gene assigned.
- H+ [periplasm] + 4-Hydroxyphenylacetate [periplasm] → H+ [cytosol] + 4-Hydroxyphenylacetate [cytosol]. 4 hydroxyphenylacetate transport in via proton symport periplasm, encoded by WP_083806707.1.
- Acetate [periplasm] + H+ [periplasm] ⇌ Acetate [cytosol] + H+ [cytosol]. Acetate reversible transport via proton symport (periplasm), encoded by WP_006300721.1.
- Acetate [periplasm] + Sodium [periplasm] ⇌ Acetate [cytosol] + Sodium [cytosol]. Na+/Acetate symport (periplasm), encoded by WP_006300721.1.
- Adenine [periplasm] + H+ [periplasm] ⇌ Adenine [cytosol] + H+ [cytosol]. Adenine transport via proton symport (reversible) (periplasm), encoded by WP_006301646.1.
- ATP [cytosol] + H2O [cytosol] + L-Alanine [periplasm] → ADP [cytosol] + L-Alanine [cytosol] + H+ [cytosol] + Phosphate [cytosol]. L-alanine transport via ABC system (periplasm), encoded by WP_006299940.1 and WP_006300357.1 and WP_006300359.1 and WP_006300360.1 and WP_006301062.1.
- L-Alanine [periplasm] + Sodium [periplasm] → L-Alanine [cytosol] + Sodium [cytosol]. L-alanine transport in via sodium symport (periplasm), encoded by WP_006301768.1.
- ATP [cytosol] + H2O [cytosol] + L-Arginine [periplasm] → ADP [cytosol] + L-Arginine [cytosol] + H+ [cytosol] + Phosphate [cytosol]. L-arginine transport via ABC system (periplasm) (EC 3.6.3.21), encoded by WP_006300575.1 and WP_006300576.1.
- Ornithine [cytosol] + L-Arginine [periplasm] ⇌ L-Arginine [cytosol] + Ornithine [periplasm]. Arginine/ornithine antiporter (periplasm), encoded by WP_006299756.1.
- Butyrate (n-C4:0) [periplasm] + H+ [periplasm] ⇌ Butyrate (n-C4:0) [cytosol] + H+ [cytosol]. Butyrate transport via proton symport, reversible (periplasm), encoded by WP_006300721.1.
- Butyrate (n-C4:0) [periplasm] + Sodium [periplasm] → Butyrate (n-C4:0) [cytosol] + Sodium [cytosol]. Butyrate transport via sodium symport (periplasm), encoded by WP_006300721.1.
- ATP [cytosol] + H2O [cytosol] + Calcium [periplasm] → ADP [cytosol] + Calcium [cytosol] + H+ [cytosol] + Phosphate [cytosol]. Calcium transport via ABC system (periplasm) (EC 3.6.3.8), encoded by WP_006301952.1.
- Cadmium [cytosol] + H+ [periplasm] + Potassium [periplasm] → H+ [cytosol] + Potassium [cytosol] + Cadmium [periplasm]. Cadmium (Cd+2) transport out via proton antiport (periplasm), encoded by (WP_006299677.1 and WP_006302021.1 and WP_006302022.1 and WP_083806704.1) or (WP_006302021.1 and WP_006302022.1 and WP_006302050.1 and WP_083806704.1).
- ATP [cytosol] + H2O [cytosol] + Cys-Gly [periplasm] → ADP [cytosol] + Cys-Gly [cytosol] + H+ [cytosol] + Phosphate [cytosol]. L-Cysteinylglycine (Cys-Gly) transport via ABC system (periplasm), no gene assigned.
- Choline [periplasm] + H+ [periplasm] → Choline [cytosol] + H+ [cytosol]. Choline transport via proton symport (periplasm), encoded by WP_006301823.1.
- CO2 [periplasm] ⇌ CO2 [cytosol]. CO2 transporter via diffusion (periplasm), spontaneous (no gene).
- Co2+ [cytosol] + H+ [periplasm] + Potassium [periplasm] → H+ [cytosol] + Potassium [cytosol] + Co2+ [periplasm]. Cobalt transport out via proton antiporter (periplasm), encoded by (WP_006299677.1 and WP_006302021.1 and WP_006302022.1 and WP_083806704.1) or (WP_006302021.1 and WP_006302022.1 and WP_006302050.1 and WP_083806704.1).
- Cytosine [periplasm] + H+ [periplasm] → Cytosine [cytosol] + H+ [cytosol]. Cytosine transport in via proton symport (periplasm), encoded by WP_006301716.1.
- Ethanol [periplasm] ⇌ Ethanol [cytosol]. Ethanol reversible transport via diffusion (periplasm), spontaneous (no gene).
- GTP [cytosol] + H2O [cytosol] + Fe3+ [periplasm] → Fe3+ [cytosol] + GDP [cytosol] + H+ [cytosol] + Phosphate [cytosol]. Iron (III) transport via ABC system (GTP) (periplasm), encoded by WP_006301491.1.
- Fructoselysine [periplasm] + H+ [periplasm] → Fructoselysine [cytosol] + H+ [cytosol]. Fructoselysine transport via proton symport (periplasm), encoded by WP_006299716.1.
- ATP [cytosol] + H2O [cytosol] + L-Glutamine [periplasm] → ADP [cytosol] + L-Glutamine [cytosol] + H+ [cytosol] + Phosphate [cytosol]. L-glutamine transport via ABC system (periplasm) (EC 3.6.3.21), encoded by WP_006300575.1 and WP_006300576.1.
- L-Glutamate [periplasm] + H+ [periplasm] ⇌ L-Glutamate [cytosol] + H+ [cytosol]. L-glutamate transport via proton symport, reversible (periplasm), no gene assigned.
- Glycerol [cytosol] ⇌ Glycerol [periplasm]. Glycerol transport via channel (periplasm), spontaneous (no gene).
- Glycine [periplasm] + Sodium [periplasm] → Glycine [cytosol] + Sodium [cytosol]. Glycine transport in via sodium symport (periplasm), encoded by WP_006301768.1.
- Guanine [periplasm] + H+ [periplasm] → Guanine [cytosol] + H+ [cytosol]. Guanine transport in via proton symport (periplasm), encoded by WP_006301646.1.
- H2O [periplasm] ⇌ H2O [cytosol]. H2O transport via diffusion (periplasm), spontaneous (no gene).
- Hydrogen sulfide [cytosol] → Hydrogen sulfide [periplasm]. H2s transport (periplasm), spontaneous (no gene).
- H2 [periplasm] ⇌ H2 [cytosol]. Hydrogen transport diffusion (periplasm), spontaneous (no gene).
- ATP [cytosol] + H2O [cytosol] + L-Histidine [periplasm] → ADP [cytosol] + H+ [cytosol] + L-Histidine [cytosol] + Phosphate [cytosol]. L-histidine transport via ABC system (periplasm) (EC 3.6.3.21), encoded by WP_006300575.1 and WP_006300576.1.
- H+ [periplasm] + L-Histidine [periplasm] ⇌ H+ [cytosol] + L-Histidine [cytosol]. L-histidine reversible transport via proton symport (periplasm), no gene assigned.
- H+ [periplasm] + Hypoxanthine [periplasm] → H+ [cytosol] + Hypoxanthine [cytosol]. Hypoxanthine transport in via proton symport (periplasm), encoded by WP_006301646.1.
- ATP [cytosol] + H2O [cytosol] + L-Isoleucine [periplasm] → ADP [cytosol] + H+ [cytosol] + L-Isoleucine [cytosol] + Phosphate [cytosol]. L-isoleucine transport via ABC system (periplasm), encoded by (WP_006299940.1 and WP_006300357.1 and WP_006300359.1 and WP_006300360.1 and WP_006301062.1) or (WP_006300359.1 and WP_006300360.1 and WP_006300719.1 and WP_006301062.1 and WP_006301812.1) or (WP_006300360.1 and WP_006300719.1 and WP_006301062.1 and WP_006301812.1 and WP_006301931.1) or (WP_006300815.1 and WP_006301061.1 and WP_006301062.1 and WP_006301930.1 and WP_083806784.1).
- ATP [cytosol] + H2O [cytosol] + KDO(2)-lipid IV(A) [cytosol] → ADP [cytosol] + H+ [cytosol] + Phosphate [cytosol] + KDO(2)-lipid IV(A) [periplasm]. KDO(2)-lipid IV A transport via ABC system (periplasm), encoded by WP_006300501.1.
- ATP [cytosol] + H2O [cytosol] + L-Leucine [periplasm] → ADP [cytosol] + H+ [cytosol] + L-Leucine [cytosol] + Phosphate [cytosol]. L-leucine transport via ABC system (periplasm), encoded by (WP_006300359.1 and WP_006300360.1 and WP_006300719.1 and WP_006301062.1) or (WP_006299940.1 and WP_006300357.1 and WP_006300359.1 and WP_006300360.1 and WP_006301062.1) or (WP_006300357.1 and WP_006300359.1 and WP_006300360.1 and WP_006301062.1 and WP_006301812.1) or (WP_006300359.1 and WP_006300360.1 and WP_006300719.1 and WP_006301062.1 and WP_006301812.1) or (WP_006300360.1 and WP_006300719.1 and WP_006301062.1 and WP_006301812.1 and WP_006301931.1) or (WP_006300815.1 and WP_006301061.1 and WP_006301062.1 and WP_006301930.1 and WP_083806784.1).
- ATP [cytosol] + H2O [cytosol] + L-Lysine [periplasm] → ADP [cytosol] + H+ [cytosol] + L-Lysine [cytosol] + Phosphate [cytosol]. L-lysine transport via ABC system (periplasm) (EC 3.6.3.21), encoded by WP_006300575.1 and WP_006300576.1.
- Melibiose [cytosol] + H+ [periplasm] → H+ [cytosol] + Melibiose [periplasm]. Melibiose transport in via antiport (periplasm), no gene assigned.
- Methanol [periplasm] ⇌ Methanol [cytosol]. Methanol reversible transport via diffusion (periplasm), spontaneous (no gene).
- ATP [cytosol] + H2O [cytosol] + Methanesulfonate [periplasm] → ADP [cytosol] + H+ [cytosol] + Methanesulfonate [cytosol] + Phosphate [cytosol]. Methanesulfonate transport via ABC system (periplasm), encoded by (WP_006300212.1 and WP_006300213.1 and WP_006300214.1) or (WP_006300212.1 and WP_006300214.1 and WP_083806827.1).
- Nitrogen [periplasm] ⇌ Nitrogen [cytosol]. Nitrogen exchange, diffusion (periplasm), no gene assigned.
- Nickel [cytosol] + H+ [periplasm] + Potassium [periplasm] → H+ [cytosol] + Potassium [cytosol] + Nickel [periplasm]. Nickel transport out via antiport (periplasm), encoded by (WP_006299677.1 and WP_006302021.1 and WP_006302022.1 and WP_083806704.1) or (WP_006302021.1 and WP_006302022.1 and WP_006302050.1 and WP_083806704.1).
- Formate [cytosol] + Oxalate [periplasm] ⇌ Oxalate [cytosol] + Formate [periplasm]. Oxalate:Formate antiporter (periplasm), no gene assigned.
- ATP [cytosol] + H2O [cytosol] + 1,2-didodecanoyl-sn-glycerol 3-phosphate [cytosol] → ADP [cytosol] + H+ [cytosol] + Phosphate [cytosol] + 1,2-didodecanoyl-sn-glycerol 3-phosphate [periplasm]. Phosphatidate transport via ABC system (n-C12:0, periplasm), encoded by WP_006300501.1.
- ATP [cytosol] + H2O [cytosol] + 1,2-ditetradecanoyl-sn-glycerol 3-phosphate [cytosol] → ADP [cytosol] + H+ [cytosol] + Phosphate [cytosol] + 1,2-ditetradecanoyl-sn-glycerol 3-phosphate [periplasm]. Phosphatidate transport via ABC system (n-C14:0, periplasm), encoded by WP_006300501.1.
- ATP [cytosol] + H2O [cytosol] + 1,2-ditetradec-7-enoyl-sn-glycerol 3-phosphate [cytosol] → ADP [cytosol] + H+ [cytosol] + Phosphate [cytosol] + 1,2-ditetradec-7-enoyl-sn-glycerol 3-phosphate [periplasm]. Phosphatidate transport via ABC system (n-C14:1, periplasm), encoded by WP_006300501.1.
- ATP [cytosol] + H2O [cytosol] + 1,2-dihexadecanoyl-sn-glycerol 3-phosphate [cytosol] → ADP [cytosol] + H+ [cytosol] + Phosphate [cytosol] + 1,2-dihexadecanoyl-sn-glycerol 3-phosphate [periplasm]. Phosphatidate transport via ABC system (n-C16:0, periplasm), encoded by WP_006300501.1.
- ATP [cytosol] + H2O [cytosol] + 1,2-dihexadec-9-enoyl-sn-glycerol 3-phosphate [cytosol] → ADP [cytosol] + H+ [cytosol] + Phosphate [cytosol] + 1,2-dihexadec-9-enoyl-sn-glycerol 3-phosphate [periplasm]. Phosphatidate transport via ABC system (n-C16:1, periplasm), encoded by WP_006300501.1.
- ATP [cytosol] + H2O [cytosol] + 1,2-dioctadecanoyl-sn-glycerol 3-phosphate [cytosol] → ADP [cytosol] + H+ [cytosol] + Phosphate [cytosol] + 1,2-dioctadecanoyl-sn-glycerol 3-phosphate [periplasm]. Phosphatidate transport via ABC system (n-C18:0, periplasm), encoded by WP_006300501.1.
- ATP [cytosol] + H2O [cytosol] + 1,2-dioctadec-11-enoyl-sn-glycerol 3-phosphate [cytosol] → ADP [cytosol] + H+ [cytosol] + Phosphate [cytosol] + 1,2-dioctadec-11-enoyl-sn-glycerol 3-phosphate [periplasm]. Phosphatidate transport via ABC system (n-C18:1, periplasm), encoded by WP_006300501.1.
- ATP [cytosol] + H2O [cytosol] + Phosphatidylethanolamine (didodecanoyl, n-C12:0) [cytosol] → ADP [cytosol] + H+ [cytosol] + Phosphate [cytosol] + Phosphatidylethanolamine (didodecanoyl, n-C12:0) [periplasm]. Phosphatidylethanolamine transport via ABC system (n-C12:0, periplasm), encoded by WP_006300501.1.
- ATP [cytosol] + H2O [cytosol] + Phosphatidylethanolamine (ditetradecanoyl, n-C14:0) [cytosol] → ADP [cytosol] + H+ [cytosol] + Phosphate [cytosol] + Phosphatidylethanolamine (ditetradecanoyl, n-C14:0) [periplasm]. Phosphatidylethanolamine transport via ABC system (n-C14:0, periplasm), encoded by WP_006300501.1.
- ATP [cytosol] + H2O [cytosol] + Phosphatidylethanolamine (ditetradec-7-enoyl, n-C14:1) [cytosol] → ADP [cytosol] + H+ [cytosol] + Phosphate [cytosol] + Phosphatidylethanolamine (ditetradec-7-enoyl, n-C14:1) [periplasm]. Phosphatidylethanolamine transport via ABC system (n-C14:1, periplasm), encoded by WP_006300501.1.
- ATP [cytosol] + H2O [cytosol] + Phosphatidylethanolamine (dihexadecanoyl, n-C16:0) [cytosol] → ADP [cytosol] + H+ [cytosol] + Phosphate [cytosol] + Phosphatidylethanolamine (dihexadecanoyl, n-C16:0) [periplasm]. Phosphatidylethanolamine transport via ABC system (n-C16:0, periplasm), encoded by WP_006300501.1.
- ATP [cytosol] + H2O [cytosol] + Phosphatidylethanolamine (dihexadec-9enoyl, n-C16:1) [cytosol] → ADP [cytosol] + H+ [cytosol] + Phosphate [cytosol] + Phosphatidylethanolamine (dihexadec-9enoyl, n-C16:1) [periplasm]. Phosphatidylethanolamine transport via ABC system (n-C16:1, periplasm), encoded by WP_006300501.1.
- ATP [cytosol] + H2O [cytosol] + Phosphatidylethanolamine (dioctadecanoyl, n-C18:0) [cytosol] → ADP [cytosol] + H+ [cytosol] + Phosphate [cytosol] + Phosphatidylethanolamine (dioctadecanoyl, n-C18:0) [periplasm]. Phosphatidylethanolamine transport via ABC system (n-C18:0, periplasm), encoded by WP_006300501.1.
- ATP [cytosol] + H2O [cytosol] + Phosphatidylethanolamine (dioctadec-11-enoyl, n-C18:1) [cytosol] → ADP [cytosol] + H+ [cytosol] + Phosphate [cytosol] + Phosphatidylethanolamine (dioctadec-11-enoyl, n-C18:1) [periplasm]. Phosphatidylethanolamine transport via ABC system (n-C18:1, periplasm), encoded by WP_006300501.1.
- ATP [cytosol] + H2O [cytosol] + Phosphatidylglycerol (didodecanoyl, n-C12:0) [cytosol] → ADP [cytosol] + H+ [cytosol] + Phosphate [cytosol] + Phosphatidylglycerol (didodecanoyl, n-C12:0) [periplasm]. Phosphatidylglycerol transport via ABC system (n-C12:0, periplasm), encoded by WP_006300501.1.
- ATP [cytosol] + H2O [cytosol] + Phosphatidylglycerol (ditetradecanoyl, n-C14:0) [cytosol] → ADP [cytosol] + H+ [cytosol] + Phosphate [cytosol] + Phosphatidylglycerol (ditetradecanoyl, n-C14:0) [periplasm]. Phosphatidylglycerol transport via ABC system (n-C14:0, periplasm), encoded by WP_006300501.1.
- ATP [cytosol] + H2O [cytosol] + Phosphatidylglycerol (ditetradec-7-enoyl, n-C14:1) [cytosol] → ADP [cytosol] + H+ [cytosol] + Phosphate [cytosol] + Phosphatidylglycerol (ditetradec-7-enoyl, n-C14:1) [periplasm]. Phosphatidylglycerol transport via ABC system (n-C14:1, periplasm), encoded by WP_006300501.1.
- ATP [cytosol] + H2O [cytosol] + Phosphatidylglycerol (dihexadecanoyl, n-C16:0) [cytosol] → ADP [cytosol] + H+ [cytosol] + Phosphate [cytosol] + Phosphatidylglycerol (dihexadecanoyl, n-C16:0) [periplasm]. Phosphatidylglycerol transport via ABC system (n-C16:0, periplasm), encoded by WP_006300501.1.
- ATP [cytosol] + H2O [cytosol] + Phosphatidylglycerol (dihexadec-9-enoyl, n-C16:1) [cytosol] → ADP [cytosol] + H+ [cytosol] + Phosphate [cytosol] + Phosphatidylglycerol (dihexadec-9-enoyl, n-C16:1) [periplasm]. Phosphatidylglycerol transport via ABC system (n-C16:1, periplasm), encoded by WP_006300501.1.
- ATP [cytosol] + H2O [cytosol] + Phosphatidylglycerol (dioctadecanoyl, n-C18:0) [cytosol] → ADP [cytosol] + H+ [cytosol] + Phosphate [cytosol] + Phosphatidylglycerol (dioctadecanoyl, n-C18:0) [periplasm]. Phosphatidylglycerol transport via ABC system (n-C18:0, periplasm), encoded by WP_006300501.1.
- ATP [cytosol] + H2O [cytosol] + Phosphatidylglycerol (dioctadec-11-enoyl, n-C18:1) [cytosol] → ADP [cytosol] + H+ [cytosol] + Phosphate [cytosol] + Phosphatidylglycerol (dioctadec-11-enoyl, n-C18:1) [periplasm]. Phosphatidylglycerol transport via ABC system (n-C18:1, periplasm), encoded by WP_006300501.1.
- ATP [cytosol] + H2O [cytosol] + Phosphatidylglycerophosphate (didodecanoyl, n-C12:0) [cytosol] → ADP [cytosol] + H+ [cytosol] + Phosphate [cytosol] + Phosphatidylglycerophosphate (didodecanoyl, n-C12:0) [periplasm]. Phosphatidylglycerophosphate transport via ABC system (n-C12:0, periplasm), encoded by WP_006300501.1.
- ATP [cytosol] + H2O [cytosol] + Phosphatidylglycerophosphate (ditetradecanoyl, n-C14:0) [cytosol] → ADP [cytosol] + H+ [cytosol] + Phosphate [cytosol] + Phosphatidylglycerophosphate (ditetradecanoyl, n-C14:0) [periplasm]. Phosphatidylglycerophosphate transport via ABC system (n-C14:0, periplasm), encoded by WP_006300501.1.
- ATP [cytosol] + H2O [cytosol] + Phosphatidylglycerophosphate (ditetradec-7-enoyl, n-C14:1) [cytosol] → ADP [cytosol] + H+ [cytosol] + Phosphate [cytosol] + Phosphatidylglycerophosphate (ditetradec-7-enoyl, n-C14:1) [periplasm]. Phosphatidylglycerophosphate transport via ABC system (n-C14:1, periplasm), encoded by WP_006300501.1.
- ATP [cytosol] + H2O [cytosol] + Phosphatidylglycerophosphate (dihexadecanoyl, n-C16:0) [cytosol] → ADP [cytosol] + H+ [cytosol] + Phosphate [cytosol] + Phosphatidylglycerophosphate (dihexadecanoyl, n-C16:0) [periplasm]. Phosphatidylglycerophosphate transport via ABC system (n-C16:0, periplasm), encoded by WP_006300501.1.
- ATP [cytosol] + H2O [cytosol] + Phosphatidylglycerophosphate (dihexadec-9-enoyl, n-C16:1) [cytosol] → ADP [cytosol] + H+ [cytosol] + Phosphate [cytosol] + Phosphatidylglycerophosphate (dihexadec-9-enoyl, n-C16:1) [periplasm]. Phosphatidylglycerophosphate transport via ABC system (n-C16:1, periplasm), encoded by WP_006300501.1.
- ATP [cytosol] + H2O [cytosol] + Phosphatidylglycerophosphate (dioctadecanoyl, n-C18:0) [cytosol] → ADP [cytosol] + H+ [cytosol] + Phosphate [cytosol] + Phosphatidylglycerophosphate (dioctadecanoyl, n-C18:0) [periplasm]. Phosphatidylglycerophosphate transport via ABC system (n-C18:0, periplasm), encoded by WP_006300501.1.
- ATP [cytosol] + H2O [cytosol] + Phosphatidylglycerophosphate (dioctadec-11-enoyl, n-C18:1) [cytosol] → ADP [cytosol] + H+ [cytosol] + Phosphate [cytosol] + Phosphatidylglycerophosphate (dioctadec-11-enoyl, n-C18:1) [periplasm]. Phosphatidylglycerophosphate transport via ABC system (n-C18:1, periplasm), encoded by WP_006300501.1.
- ATP [cytosol] + H2O [cytosol] + Protoheme [cytosol] → ADP [cytosol] + H+ [cytosol] + Phosphate [cytosol] + Protoheme [periplasm]. Protoheme transport via ABC system (periplasm) (EC 3.6.3.41), encoded by WP_006301291.1 and WP_006301331.1 and WP_006301332.1.
- Sodium [periplasm] + (R)-Pantothenate [periplasm] → Sodium [cytosol] + (R)-Pantothenate [cytosol]. Pantothenate sodium symporter (periplasm), encoded by WP_040345429.1.
- H2O [cytosol] + Diphosphate [cytosol] → 2 Phosphate [cytosol] + H+ [periplasm]. Inorganic diphosphatase (one proton translocation) (periplasm) (EC 3.6.1.1), encoded by WP_006301339.1.
- H+ [periplasm] + Propionate (n-C3:0) [periplasm] → H+ [cytosol] + Propionate (n-C3:0) [cytosol]. H+/Propionate symporter (periplasm), encoded by WP_006300721.1.
- Sodium [periplasm] + Propionate (n-C3:0) [periplasm] → Sodium [cytosol] + Propionate (n-C3:0) [cytosol]. Na+/Propionate symporter (periplasm), encoded by WP_006300721.1.
- H+ [periplasm] + Psicoselysine [periplasm] → H+ [cytosol] + Psicoselysine [cytosol]. Psicoselysine transport via proton symport (periplasm), encoded by WP_006299716.1.
- H+ [periplasm] + Pyruvate [periplasm] ⇌ H+ [cytosol] + Pyruvate [cytosol]. Pyruvate reversible transport via proton symport (periplasm), encoded by WP_006300721.1.
- Sodium [periplasm] + Pyruvate [periplasm] → Sodium [cytosol] + Pyruvate [cytosol]. Pyruvate transport via sodium symport, encoded by WP_006300721.1.
- Spermidine [cytosol] + H+ [periplasm] → H+ [cytosol] + Spermidine [periplasm]. Spermidine transport out via proton antiport (periplasm), encoded by WP_006301799.1.
- ATP [cytosol] + H2O [cytosol] + Taurine [periplasm] → ADP [cytosol] + H+ [cytosol] + Phosphate [cytosol] + Taurine [cytosol]. Taurine transport via ABC system (periplasm) (EC 3.6.3.36), no gene assigned.
- H+ [periplasm] + 4-Hydroxybenzoate [periplasm] ⇌ 4-Hydroxybenzoate [cytosol] + H+ [cytosol]. UHBZ1t LPAREN pp RPAREN, encoded by WP_006300000.1.
- ATP [cytosol] + H2O [cytosol] + L-Valine [periplasm] → ADP [cytosol] + H+ [cytosol] + Phosphate [cytosol] + L-Valine [cytosol]. L-valine transport via ABC system (periplasm), encoded by (WP_006299940.1 and WP_006300357.1 and WP_006300359.1 and WP_006300360.1 and WP_006301062.1) or (WP_006300359.1 and WP_006300360.1 and WP_006300719.1 and WP_006301062.1 and WP_006301812.1) or (WP_006300360.1 and WP_006300719.1 and WP_006301062.1 and WP_006301812.1 and WP_006301931.1) or (WP_006300815.1 and WP_006301061.1 and WP_006301062.1 and WP_006301930.1 and WP_083806784.1).
- Zinc [cytosol] + H+ [periplasm] + Potassium [periplasm] → H+ [cytosol] + Potassium [cytosol] + Zinc [periplasm]. Zinc transport out via antiport (periplasm), encoded by (WP_006299677.1 and WP_006302021.1 and WP_006302022.1 and WP_083806704.1) or (WP_006302021.1 and WP_006302022.1 and WP_006302050.1 and WP_083806704.1).
- H+ [periplasm] + D Arabinose [periplasm] → H+ [cytosol] + D Arabinose [cytosol]. D-arabinose transport via proton symport (periplasm), no gene assigned.
- H+ [periplasm] + D Arabinose [cytosol] → H+ [cytosol] + D Arabinose [periplasm]. D-arabinose transport via proton antiport (periplasm), encoded by WP_006301381.1.
- GTP [cytosol] + H2O [cytosol] + Fe2+ [periplasm] → Fe2+ [cytosol] + GDP [cytosol] + H+ [cytosol] + Phosphate [cytosol]. Iron (II) transport via ABC system (GTP) (periplasm), encoded by WP_006301491.1.
- Fe2+ [cytosol] + H+ [periplasm] + Potassium [periplasm] → H+ [cytosol] + Potassium [cytosol] + Fe2+ [periplasm]. Iron(II) transport out via antiport (periplasm), encoded by (WP_006299677.1 and WP_006302021.1 and WP_006302022.1 and WP_083806704.1) or (WP_006302021.1 and WP_006302022.1 and WP_006302050.1 and WP_083806704.1).
- H+ [cytosol] + Indole [cytosol] → H+ [periplasm] + Indole [periplasm]. Indole transport via proton symport, irreversible (periplasm), encoded by WP_006300226.1 or (WP_006299659.1 and WP_006300227.1) or (WP_006300226.1 and WP_006300227.1).
- H+ [periplasm] + Indole [periplasm] ⇌ H+ [cytosol] + Indole [cytosol]. Indole transport via proton symport, reversible (periplasm), no gene assigned.
- ATP [cytosol] + H2O [cytosol] + L-Threonine [periplasm] → ADP [cytosol] + H+ [cytosol] + Phosphate [cytosol] + L-Threonine [cytosol]. L-threonine transport via ABC system (periplasm), encoded by (WP_006299940.1 and WP_006300357.1 and WP_006300359.1 and WP_006300360.1 and WP_006301062.1) or (WP_006300359.1 and WP_006300360.1 and WP_006300719.1 and WP_006301062.1 and WP_006301812.1) or (WP_006300360.1 and WP_006300719.1 and WP_006301062.1 and WP_006301812.1 and WP_006301931.1).
- L-Threonine [cytosol] + H+ [periplasm] → H+ [cytosol] + L-Threonine [periplasm]. L-threonine efflux transport via proton antiport (periplasm), encoded by WP_006299945.1.